Histidine metabolism in Timonella senegalensis JC301
Subsystem of AGORA2 Timonella senegalensis JC301, a genome-scale metabolic model of Timonella senegalensis JC301, version 2.01. It holds 11 reactions and 12 genes.

1. ATP phosphoribosyltransferase, EC 2.4.2.17
   ATP + 5-Phospho-alpha-D-ribose 1-diphosphate -> Diphosphate + 1-(5-Phosphoribosyl)-ATP  (cytosol)
   Genes: HGSM_RS07310
   MetaNetX MNXR68424

2. phosphoribosyl-ATP pyrophosphatase, EC 3.6.1.31
   H2O + 1-(5-Phosphoribosyl)-ATP -> H+ + Diphosphate + 1-(5-Phosphoribosyl)-AMP  (cytosol)
   Genes: HGSM_RS06795 and HGSM_RS07315
   MetaNetX MNXR4426

3. phosphoribosyl-AMP cyclohydrolase, EC 3.5.4.19
   H2O + 1-(5-Phosphoribosyl)-AMP -> 1-(5-Phosphoribosyl)-5-[(5-phosphoribosylamino)methylideneamino]imidazole-4-carboxamide  (cytosol)
   Genes: HGSM_RS06795 and HGSM_RS07315
   MetaNetX MNXR4424

4. 1-(5-phosphoribosyl)-5-[(5-phosphoribosylamino)methylideneamino)imidazole-4-carboxamide isomerase, EC 5.3.1.16
   1-(5-Phosphoribosyl)-5-[(5-phosphoribosylamino)methylideneamino]imidazole-4-carboxamide <-> 5-[(5-phospho-1-deoxyribulos-1-ylamino)methylideneamino]-1-(5-phosphoribosyl)imidazole-4-carboxamide  (cytosol)
   Genes: HGSM_RS10470
   MetaNetX MNXR4439

5. Imidazole-glycerol-3-phosphate synthase, EC 2.4.2.-
   L-glutamine + 5-[(5-phospho-1-deoxyribulos-1-ylamino)methylideneamino]-1-(5-phosphoribosyl)imidazole-4-carboxamide -> 5-Amino-1-(5-Phospho-D-ribosyl)imidazole-4-carboxamide + D-erythro-1-(Imidazol-4-yl)glycerol 3-phosphate + L-glutamate + H+  (cytosol)
   Genes: HGSM_RS06780 and HGSM_RS10465
   MetaNetX MNXR31741

6. imidazoleglycerol-phosphate dehydratase, EC 4.2.1.19
   D-erythro-1-(Imidazol-4-yl)glycerol 3-phosphate -> H2O + 3-(Imidazol-4-yl)-2-oxopropyl phosphate  (cytosol)
   Genes: HGSM_RS10455
   MetaNetX MNXR3090

7. Histidinol-phosphate aminotransferase (EC 2.6.1.9)
   2-Oxoglutarate + L-Histidinol phosphate <-> L-glutamate + 3-(Imidazol-4-yl)-2-oxopropyl phosphate  (cytosol)
   Genes: HGSM_RS10450 and HGSM_RS04080
   MetaNetX MNXR31722

8. histidinol-phosphatase, EC 3.1.3.15
   H2O + L-Histidinol phosphate -> L-Histidinol + phosphate  (cytosol)
   Genes: HGSM_RS12395
   MetaNetX MNXR2969

9. L-histidinol:NAD+ oxidoreductase
   L-Histidinol + NAD+ <-> H+ + L-Histidinal + NADH  (cytosol)
   Genes: HGSM_RS10430
   MetaNetX MNXR58251

10. L-histidinal:NAD+ oxidoreductase
   H2O + L-Histidinal + NAD+ -> 2 H+ + L-histidine + NADH  (cytosol)
   Genes: HGSM_RS10430
   MetaNetX MNXR59227

11. Imidazole Acetaldeyde Dehydrogenase, EC 1.2.1.3
   H2O + imidazole-4-acetaldehyde + NAD+ -> 2 H+ + imidazol-4-ylacetate + NADH  (cytosol)
   Genes: HGSM_RS11685
   Rhea 31062; KEGG R04065; MetaNetX MNXR95745

Genes: HGSM_RS07310, HGSM_RS10430, HGSM_RS12395, HGSM_RS10450, HGSM_RS04080, HGSM_RS06780, HGSM_RS10465, HGSM_RS10455, HGSM_RS11685, HGSM_RS06795, HGSM_RS07315, HGSM_RS10470